Phospholipid metabolism in Campylobacter rectus RM3267

Class: Lipid metabolism. Proteins placed by automatic annotation (unreviewed entries).

Member: acyl phosphate:glycerol-3-phosphate acyltransferase (EC 2.3.1.275). Genes: plsY (CAMRE0001_1857, B9CYN0)
  an acyl phosphate + sn-glycerol 3-phosphate = a 1-acyl-sn-glycero-3-phosphate + phosphate [RHEA:34075]
Member: phosphate acyltransferase (EC 2.3.1.274). Genes: plsX (CAMRE0001_1867, B9CYP0)
  a fatty acyl-[ACP] + phosphate = an acyl phosphate + holo-[ACP] [RHEA:42292]
